# Ribosome - Candidatus Chlamydia sanziniae
KEGG pathway csaz03010
Organism: Candidatus Chlamydia sanziniae (Prokaryotes > Bacteria > Chlamydiota > Chlamydia)
Genes are placed on KEGG's reference pathway by orthology. The organism may not use every step.
Class: Genetic Information Processing > Translation

## Genes
- Cs308_0691: large subunit ribosomal protein L1 [K02863]
- Cs308_0692: large subunit ribosomal protein L10 [K02864]
- Cs308_0690: large subunit ribosomal protein L11 [K02867]
- Cs308_0830: LSU ribosomal protein L13p [K02871]
- Cs308_0267: large subunit ribosomal protein L14 [K02874]
- Cs308_0260: large subunit ribosomal protein L15 [K02876]
- Cs308_0270: large subunit ribosomal protein L16 [K02878]
- Cs308_0255: large subunit ribosomal protein L17 [K02879]
- Cs308_0262: large subunit ribosomal protein L18 [K02881]
- Cs308_0274: large subunit ribosomal protein L2 [K02886]
- Cs308_0611: large subunit ribosomal protein L20 [K02887]
- Cs308_0169: large subunit ribosomal protein L21 [K02888]
- Cs308_0272: large subunit ribosomal protein L22 [K02890]
- Cs308_0275: large subunit ribosomal protein L23 [K02892]
- Cs308_0266: large subunit ribosomal protein L24 [K02895]
- Cs308_0572: large subunit ribosomal protein L25 [K02897]
- Cs308_0168: large subunit ribosomal protein L27 [K02899]
- Cs308_0901: large subunit ribosomal protein L28 [K02902]
- Cs308_0269: large subunit ribosomal protein L29 [K02904]
- Cs308_0277: large subunit ribosomal protein L3 [K02906]
- Cs308_0727: large subunit ribosomal protein L31 [K02909]
- Cs308_0584: large subunit ribosomal protein L32 [K02911]
- Cs308_0833: large subunit ribosomal protein L33 [K02913]
- Cs308_0558: large subunit ribosomal protein L34 [K02914]
- Cs308_0610: large subunit ribosomal protein L35 [K02916]
- Cs308_0559: large subunit ribosomal protein L36 [K02919]
- Cs308_0265: large subunit ribosomal protein L5 [K02931]
- Cs308_0693: large subunit ribosomal protein L7/L12 [K02935]
- Cs308_0576: large subunit ribosomal protein L9 [K02939]
- Cs308_0888: small subunit ribosomal protein S1 [K02945]
- Cs308_0257: small subunit ribosomal protein S11 [K02948]
- Cs308_0176: small subunit ribosomal protein S12 [K02950]
- Cs308_0258: small subunit ribosomal protein S13 [K02952]
- Cs308_0560: small subunit ribosomal protein S14 [K02954]
- Cs308_0619: small subunit ribosomal protein S15 [K02956]
- Cs308_0731: small subunit ribosomal protein S16 [K02959]
- Cs308_0268: small subunit ribosomal protein S17 [K02961]
- Cs308_0575: small subunit ribosomal protein S18 [K02963]
- Cs308_0273: small subunit ribosomal protein S19 [K02965]
- Cs308_0331: small subunit ribosomal protein S2 [K02967]
- Cs308_0386: SSU ribosomal protein S20p [K02968]
- Cs308_0024: small subunit ribosomal protein S21 [K02970]
- Cs308_0271: small subunit ribosomal protein S3 [K02982]
- Cs308_0366: small subunit ribosomal protein S4 [K02986]
- Cs308_0261: small subunit ribosomal protein S5 [K02988]
- Cs308_0574: small subunit ribosomal protein S6 [K02990]
- Cs308_0175: small subunit ribosomal protein S7 [K02992]
- Cs308_0264: small subunit ribosomal protein S8 [K02994]
- Cs308_0829: small subunit ribosomal protein S9 [K02996]
